Lysine degradation - Poseidonibacter lekithochrous
KEGG pathway alk00310
Organism: Poseidonibacter lekithochrous (Prokaryotes > Bacteria > Campylobacterota > Poseidonibacter)
The steps and any description are KEGG's general ones. This genome's genes are matched to them by orthology.
Class: Metabolism > Amino acid metabolism

## Reactions
- (S)-2-Hydroxyglutarate => 2-Oxoglutarate. (S)-2-Hydroxyglutarate + Quinone <=> 2-Oxoglutarate + Hydroquinone (R12217, EC 1.1.5.13). Catalysed by (S)-2-hydroxyglutarate dehydrogenase: ALEK_1160.
- Crotonoyl-CoA => (S)-3-Hydroxybutanoyl-CoA. (S)-3-Hydroxybutanoyl-CoA <=> Crotonoyl-CoA + H2O (R03026, EC 4.2.1.17). Catalysed by 3-hydroxyacyl-CoA dehydrogenase / enoyl-CoA hydratase / 3-hydroxybutyryl-CoA epimerase: fadJ (ALEK_1463).
- (S)-3-Hydroxybutanoyl-CoA <=> Acetoacetyl-CoA. (S)-3-Hydroxybutanoyl-CoA + NAD+ <=> Acetoacetyl-CoA + NADH + H+ (R01975, EC 1.1.1.35). Catalysed by 3-hydroxyacyl-CoA dehydrogenase / enoyl-CoA hydratase / 3-hydroxybutyryl-CoA epimerase: fadJ.
- Acetoacetyl-CoA => Acetyl-CoA. 2 Acetyl-CoA <=> CoA + Acetoacetyl-CoA (R00238, EC 2.3.1.16, 2.3.1.9). Catalysed by acetyl-CoA C-acetyltransferase: ALEK_0073, fadI (ALEK_1464).
- L-Lysine <=> D-Lysine (R00460, EC 5.1.1.10). Catalysed by amino-acid racemase: ALEK_1671.
- L-2-Aminoadipate 6-semialdehyde <=> L-2-Aminoadipate (R13037). Catalysed by L-aminoadipate-semialdehyde dehydrogenase: ALEK_1473.
- L-Lysine <=> (3S)-3,6-Diaminohexanoate (R00461, EC 5.4.3.2). Catalysed by lysine 2,3-aminomutase: ALEK_1194.
- Acetoacetate + Butanoyl-CoA => Acetoacetyl-CoA. Butanoyl-CoA + Acetoacetate <=> Butanoic acid + Acetoacetyl-CoA (R01365, EC 2.8.3.9). Catalysed by acetate CoA/acetoacetate CoA-transferase alpha subunit: ALEK_0071; acetate CoA/acetoacetate CoA-transferase beta subunit: ALEK_0072.
- D-Lysine <=> 6-Amino-2-oxohexanoate. D-Lysine + 2-Oxo acid <=> 6-Amino-2-oxohexanoate + D-Amino acid (R02851, EC 2.6.1.21). Catalysed by D-alanine transaminase: ALEK_2074.
